A KEGG organism pathway
Organism: Isoalcanivorax pacificus (Prokaryotes > Bacteria > other Gammaproteobacteria > Isoalcanivorax)
Projected from a reference pathway through KEGG orthologs, so not all of it need apply to this organism.

[Reaction sequence 1 (genes listed for only part of it)]
1. Catechol => 2-Hydroxymuconate semialdehyde. Reaction R00816. No gene is listed for this step.
2. 2-Hydroxymuconate semialdehyde => 2-Hydroxymuconate. 2-Hydroxymuconate semialdehyde + NAD+ + H2O <=> 2-Hydroxymuconate + NADH + H+ (R02762, EC 1.2.1.85). Catalysed by aminomuconate-semialdehyde/2-hydroxymuconate-6-semialdehyde dehydrogenase: S7S_06985.
3. 2-Hydroxymuconate <=> gamma-Oxalocrotonate (R03966, EC 5.3.2.6). Catalysed by 4-oxalocrotonate tautomerase: S7S_13280, S7S_07010.
4. gamma-Oxalocrotonate => 2-Hydroxy-2,4-pentadienoate. gamma-Oxalocrotonate <=> 2-Hydroxy-2,4-pentadienoate + CO2 (R02602, EC 4.1.1.77). Catalysed by 2-oxo-3-hexenedioate decarboxylase: S7S_07005.
* Alternative to steps 2-4: 2-Hydroxymuconate semialdehyde => 2-Hydroxy-2,4-pentadienoate. 2-Hydroxy-2,4-pentadienoate + Formate <=> 2-Hydroxymuconate semialdehyde + H2O (R02604, EC 3.7.1.9). Catalysed by 2-hydroxymuconate-semialdehyde hydrolase: S7S_13285.
5. 2-Hydroxy-2,4-pentadienoate => 4-Hydroxy-2-oxopentanoate. 2-Hydroxy-2,4-pentadienoate + H2O <=> 4-Hydroxy-2-oxopentanoate (R02601, EC 4.2.1.80). Catalysed by 2-oxopent-4-enoate/cis-2-oxohex-4-enoate hydratase: S7S_06990.
6. 4-Hydroxy-2-oxopentanoate => Pyruvate + Acetaldehyde. Acetaldehyde + Pyruvate <=> 4-Hydroxy-2-oxopentanoate (R00750, EC 4.1.3.39). Catalysed by 4-hydroxy 2-oxovalerate aldolase: S7S_13275, S7S_07000.
7. Acetaldehyde <=> Acetyl-CoA. Acetaldehyde + CoA + NAD+ <=> Acetyl-CoA + NADH + H+ (R00228, EC 1.2.1.10). Catalysed by acetaldehyde dehydrogenase: S7S_13270, S7S_06995.
8. New starting compound: 4-Methylcatechol => 2-Hydroxy-5-methyl-cis,cis-muconic semialdehyde. Reaction R05295. No gene is listed for this step.
9. 2-Hydroxy-5-methyl-cis,cis-muconic semialdehyde => 2-Hydroxy-5-methyl-cis,cis-muconate. 2-Hydroxy-5-methyl-cis,cis-muconic semialdehyde + NAD+ + H2O <=> 2-Hydroxy-5-methyl-cis,cis-muconate + NADH + H+ (R05353, EC 1.2.1.85). Catalysed by aminomuconate-semialdehyde/2-hydroxymuconate-6-semialdehyde dehydrogenase: S7S_06985.
10. 2-Hydroxy-5-methyl-cis,cis-muconate <=> 2-Oxo-5-methyl-cis-muconate (R05389, EC 5.3.2.6). Catalysed by 4-oxalocrotonate tautomerase: S7S_13280, S7S_07010.
11. 2-Oxo-5-methyl-cis-muconate => 2-Hydroxy-cis-hex-2,4-dienoate. 2-Oxo-5-methyl-cis-muconate <=> 2-Hydroxy-cis-hex-2,4-dienoate + CO2 (R05374, EC 4.1.1.77). Catalysed by 2-oxo-3-hexenedioate decarboxylase: S7S_07005.
* Alternative to steps 9-11: 2-Hydroxy-5-methyl-cis,cis-muconic semialdehyde => 2-Hydroxy-cis-hex-2,4-dienoate. 2-Hydroxy-5-methyl-cis,cis-muconic semialdehyde + H2O <=> Formate + 2-Hydroxy-cis-hex-2,4-dienoate (R05865, EC 3.7.1.9). Catalysed by 2-hydroxymuconate-semialdehyde hydrolase: S7S_13285.
12. 2-Hydroxy-cis-hex-2,4-dienoate => 4-Hydroxy-2-oxohexanoic acid. 2-Hydroxy-cis-hex-2,4-dienoate + H2O <=> 4-Hydroxy-2-oxohexanoic acid (R05864, EC 4.2.1.132). Catalysed by 2-oxopent-4-enoate/cis-2-oxohex-4-enoate hydratase: S7S_06990.
13. 4-Hydroxy-2-oxohexanoic acid => Pyruvate + Propanal. Reaction R05298. No gene is listed for this step.
14. Propanal <=> Propanoyl-CoA. Reaction R09097. No gene is listed for this step.

[Reaction sequence 2]
1. Benzoate => (1R,6S)-1,6-Dihydroxycyclohexa-2,4-diene-1-carboxylate. Benzoate + NADH + H+ + Oxygen <=> (1R,6S)-1,6-Dihydroxycyclohexa-2,4-diene-1-carboxylate + NAD+ (R05621, EC 1.14.12.10). Catalysed by benzoate/toluate 1,2-dioxygenase subunit alpha: S7S_06960; benzoate/toluate 1,2-dioxygenase subunit beta: S7S_06965.
2. (1R,6S)-1,6-Dihydroxycyclohexa-2,4-diene-1-carboxylate => Catechol. (1R,6S)-1,6-Dihydroxycyclohexa-2,4-diene-1-carboxylate + NAD+ <=> Catechol + NADH + CO2 + H+ (R00813, EC 1.3.1.25). Catalysed by dihydroxycyclohexadiene carboxylate dehydrogenase: S7S_13320.
3. New starting compound: Toluate => cis-1,2-Dihydroxy-4-methylcyclohexa-3,5-diene-1-carboxylate. Toluate + Oxygen + NADH + H+ <=> cis-1,2-Dihydroxy-4-methylcyclohexa-3,5-diene-1-carboxylate + NAD+ (R05290, EC 1.14.12.-). Catalysed by benzoate/toluate 1,2-dioxygenase subunit alpha: S7S_06960; benzoate/toluate 1,2-dioxygenase subunit beta: S7S_06965.
4. cis-1,2-Dihydroxy-4-methylcyclohexa-3,5-diene-1-carboxylate => 4-Methylcatechol. cis-1,2-Dihydroxy-4-methylcyclohexa-3,5-diene-1-carboxylate + NAD+ <=> 4-Methylcatechol + CO2 + NADH + H+ (R05292, EC 1.3.1.67). Catalysed by dihydroxycyclohexadiene carboxylate dehydrogenase: S7S_13320.
5. New starting compound: o-Toluate => 1,2-Dihydroxy-6-methylcyclohexa-3,5-dienecarboxylate. o-Toluate + Oxygen + NADH + H+ <=> 1,2-Dihydroxy-6-methylcyclohexa-3,5-dienecarboxylate + NAD+ (R05428, EC 1.14.12.-). Catalysed by benzoate/toluate 1,2-dioxygenase subunit alpha: S7S_06960; benzoate/toluate 1,2-dioxygenase subunit beta: S7S_06965.
6. 1,2-Dihydroxy-6-methylcyclohexa-3,5-dienecarboxylate => 2,3-Dihydroxytoluene. 1,2-Dihydroxy-6-methylcyclohexa-3,5-dienecarboxylate + NAD+ <=> 2,3-Dihydroxytoluene + NADH + CO2 + H+ (R05314, EC 1.3.1.68). Catalysed by dihydroxycyclohexadiene carboxylate dehydrogenase: S7S_13320.
7. New starting compound: m-Methylbenzoate => 1,6-Dihydroxy-5-methylcyclohexa-2,4-dienecarboxylate. m-Methylbenzoate + NADH + Oxygen + H+ <=> 1,6-Dihydroxy-5-methylcyclohexa-2,4-dienecarboxylate + NAD+ (R05665, EC 1.14.12.-). Catalysed by benzoate/toluate 1,2-dioxygenase subunit alpha: S7S_06960; benzoate/toluate 1,2-dioxygenase subunit beta: S7S_06965.
8. 1,6-Dihydroxy-5-methylcyclohexa-2,4-dienecarboxylate => 2,3-Dihydroxytoluene. 1,6-Dihydroxy-5-methylcyclohexa-2,4-dienecarboxylate + NAD+ <=> 2,3-Dihydroxytoluene + CO2 + NADH + H+ (R05309, EC 1.3.1.-). Catalysed by dihydroxycyclohexadiene carboxylate dehydrogenase: S7S_13320.

[Further reactions]
* 2,3-Dihydroxy-p-cumate => 2-Hydroxy-3-carboxy-6-oxo-7-methylocta-2,4-dienoate. 2,3-Dihydroxy-p-cumate + Oxygen <=> 2-Hydroxy-3-carboxy-6-oxo-7-methylocta-2,4-dienoate (R05248, EC 1.13.11.-). Catalysed by 2,3-dihydroxy-p-cumate/2,3-dihydroxybenzoate 3,4-dioxygenase: S7S_06980, S7S_13315.
* 2-Hydroxy-3-carboxy-6-oxo-7-methylocta-2,4-dienoate => 2-Hydroxy-6-oxo-7-methylocta-2,4-dienoate. 2-Hydroxy-3-carboxy-6-oxo-7-methylocta-2,4-dienoate <=> 2-Hydroxy-6-oxo-7-methylocta-2,4-dienoate + CO2 (R05377, EC 4.1.1.-). Catalysed by HCOMODA/2-hydroxy-3-carboxy-muconic semialdehyde decarboxylase: S7S_14060.
* Toluate => cis-1,2-Dihydroxy-4-methylcyclohexa-3,5-diene-1-carboxylate. Toluate + Oxygen + NADPH + H+ <=> cis-1,2-Dihydroxy-4-methylcyclohexa-3,5-diene-1-carboxylate + NADP+ (R05291, EC 1.14.12.-). Catalysed by benzoate/toluate 1,2-dioxygenase subunit alpha: S7S_06960; benzoate/toluate 1,2-dioxygenase subunit beta: S7S_06965.
* cis-1,2-Dihydroxy-4-methylcyclohexa-3,5-diene-1-carboxylate => 4-Methylcatechol. cis-1,2-Dihydroxy-4-methylcyclohexa-3,5-diene-1-carboxylate + NADP+ <=> 4-Methylcatechol + CO2 + NADPH + H+ (R05293, EC 1.3.1.67). Catalysed by dihydroxycyclohexadiene carboxylate dehydrogenase: S7S_13320.

This pathway is Xylene degradation - Isoalcanivorax pacificus.
KEGG pathway apac00622
Class: Metabolism > Xenobiotics biodegradation and metabolism
